Organism: Musa acuminata
Source: BananaCyc enzyme list, placed on PMN pathways by enzyme name (computationally predicted pathway/genome database)

Steps:
1. H+ + prephenate => 3-phenyl-2-oxopropanoate + H2O + CO2 (EC 4.2.1.51)
   enzyme: prephenate dehydratase, encoded by MA10_G13460, MA11_G00390, MA06_G17080, MA08_G14770, MA08_G19500, MA04_G30170
2. L-phenylalanine + 2-oxoglutarate <=> 3-phenyl-2-oxopropanoate + L-glutamate (EC 2.6.1.57)
   no enzyme is linked to this step in the database
   follows step 3
3. L-tyrosine + 3-phenyl-2-oxopropanoate <=> 3-(4-hydroxyphenyl)pyruvate + L-phenylalanine (EC 2.6.1.57)
   no enzyme is linked to this step in the database
   follows step 1
4. 3-(4-hydroxyphenyl)pyruvate + dioxygen => CO2 + homogentisate (EC 1.13.11.27)
   enzyme: 4-hydroxyphenylpyruvate dioxygenase, encoded by MA09_G31220

Genes (7): MA10_G13460, MA11_G00390, MA06_G17080, MA08_G14770, MA08_G19500, MA04_G30170, MA09_G31220

This is the pathway L-phenylalanine biosynthesis III (cytosolic, plants)

Identifier: PWY-7432
Pathway class: L-phenylalanine Biosynthesis
Evidence in the reference record: computational

Summary (from the reference record of this pathway):
Phenylalanine is one of the three proteinogenic aromatic amino acids produced only in plants and microorganisms which represents a central metabolite to which a major portion (~30%) of the carbon flux from photosynthesis is being directed [PMID 22554242]. Moreover, L-phenylalanine is precursor for a plethora of compounds which have been shown to be involved in plant defense (flavonoids - [PMID 11743081, 22404468]), signaling and protection (isoflavonoids - [PMID 12644640, 20921162]), reproduction (phenylpropanoids and volatiles - [PMID 20035037]) and general plant fitness (e.g. vitamin E - vitamin E biosynthesis (tocopherols); plastoquinone - plastoquinol-9 biosynthesis I; suberin - suberin monomers biosynthesis). The biosynthesis of L-phenylalanine has been known to comprise two major pathways, the pathway in plants via L-arogenate [PMID 20215586, 17726025] and the pathway via 2-oxo-3-phenylpropanoate utilized in microbes [PMID 15753077]. The plant pathway has been claimed to occur exclusively in plastids (reviewed in [PMID 22554242]). However, this all-plastidal paradigm was challenged when a cytosolic aromatic amino acid transaminase (PPY-AT) was detected in Petunia x hybrida which significantly contributed to the cellular L-phenylalanine biosynthesis. The PPY-AT was shown to exhibit an unusual substrate preference for L-tyrosine as amino donor and 2-oxo-3-phenylpropanoate as substrate forming L-phenylalanine and 4-hydroxyphenylpyruvate. Although PPY-AT also could utilize L-glutamate for L-phenylalanine formation the catalytic efficiency was clearly lower. The tyrosine:phenylpyruvate aminotransferase also catalyzed the corresponding reverse reactions with both co-substrates, i.e. 4-hydroxyphenylpyruvate and 2-oxoglutarate, respectively but with considerably less activity. The new cytosolic aromatic amino acid transaminase step was discussed as mediator for the interconnection of L-tyrosine catabolismus and L-phenylalanine anabolismus which will add another level of complexity to L-phenylalanine metabolism in plants [PMID 24270997]. The exactly same forward and reverse reactions were also carried out by a Cucumis melo aromatic amino acid transaminase [PMID 24270997] which had been previously reported to be involved in the formation of L-phenylalanine-derived volatiles in melon [PMID 20065117]. The generated 4-hydroxyphenylpyruvate produced in the forward reaction with 2-oxo-3-phenylpropanoate and L-tyrosine has been proposed to be involved in the formation of homogentisate which in turn for example feeds into vitamin E (tocopherols and tocotrienols) biosynthesis (e.g. vitamin E biosynthesis (tocotrienols)) [PMID 24270997]. The preceding enzymatic step in the pathway converting prephenate to 2-oxo-3-phenylpropanoate catalyzed by prephenyl dehydratase (PDT) remains to be elucidated although the catalytic activity was observed in extracts from Petunia petals [PMID 24270997].
